RNA biosynthesis > transcriptional regulation > transcriptional repression > transcriptional repressor (TIE/SPL)
Physcomitrium patens, MapMan bin assignment (PLAZA 5.0)

Identifier: 15.5.51.4
Parent bin: RNA biosynthesis > transcriptional regulation > transcriptional repression

Genes assigned to this bin (3):
- LOC112293375 (uncharacterized LOC112293375)
- LOC112281304 (uncharacterized LOC112281304)
- LOC112285485 (uncharacterized LOC112285485)
